Organism: Spirodela polyrhiza
Source: MapMan bin assignment (PLAZA 5.0)

Genes assigned to this bin (1):
- Spipo0G0157700

MapMan bin: Coenzyme metabolism > molybdenum cofactor biosynthesis > molybdopterin biosynthesis > molybdopterin synthase complex > catalytic component CNX6
Identifier: 7.1.2.2.1
Parent bin: Coenzyme metabolism > molybdenum cofactor biosynthesis > molybdopterin biosynthesis > molybdopterin synthase complex
